# Teichoic acid biosynthesis - Nakamurella sp. PAMC28650
KEGG pathway naka00552
Organism: Nakamurella sp. PAMC28650 (Prokaryotes > Bacteria > Actinomycetota > Nakamurella)
The steps and any description are KEGG's general ones. This genome's genes are matched to them by orthology.
Class: Metabolism > Glycan biosynthesis and metabolism

[Reactions]
di-trans,poly-cis-Undecaprenyl diphosphate => di-trans,poly-cis-Undecaprenyl phosphate. di-trans,poly-cis-Undecaprenyl diphosphate + H2O <=> di-trans,poly-cis-Undecaprenyl phosphate + Orthophosphate (R05627, EC 3.6.1.27). Catalysed by undecaprenyl-diphosphatase: H7F38_13300, H7F38_16890.
UDP-N-acetyl-D-glucosamine + di-trans,poly-cis-Undecaprenyl phosphate => N-Acetyl-alpha-D-glucosaminyl-diphospho-ditrans,octacis-undecaprenol. UDP-N-acetyl-D-glucosamine + di-trans,poly-cis-Undecaprenyl phosphate <=> N-Acetyl-alpha-D-glucosaminyl-diphospho-ditrans,octacis-undecaprenol + UMP (R12859, EC 2.7.8.33). Catalysed by UDP-GlcNAc:undecaprenyl-phosphate/decaprenyl-phosphate GlcNAc-1-phosphate transferase: H7F38_18360.
